Protoporphyrin-IX biosynthesis in Mycolicibacterium helvum

Class: Porphyrin-containing compound metabolism. Proteins placed by automatic annotation (unreviewed entries).

Sub-pathway: 5-aminolevulinate from L-glutamyl-tRNA(Glu)
Step 1 of 2: glutamyl-tRNA reductase (EC 1.2.1.70). Genes: hemA (MHEL_14520, A0A7I7T417)
  (S)-4-amino-5-oxopentanoate + tRNA(Glu) + NADP(+) = L-glutamyl-tRNA(Glu) + NADPH + H(+) [RHEA:12344]
Step 2 of 2: glutamate-1-semialdehyde 2,1-aminomutase (EC 5.4.3.8). Genes: hemL (MHEL_14310, A0A7I7T287)
  (S)-4-amino-5-oxopentanoate = 5-aminolevulinate [RHEA:14265]

Sub-pathway: coproporphyrinogen-III from 5-aminolevulinate
Step 1 of 4: porphobilinogen synthase (EC 4.2.1.24). Genes: hemB (MHEL_14490, A0A7I7T506)
  2 5-aminolevulinate = porphobilinogen + 2 H2O + H(+) [RHEA:24064]
Step 4 of 4: uroporphyrinogen decarboxylase (EC 4.1.1.37). Genes: hemE (MHEL_45910, A0A7I7TB96)
  uroporphyrinogen III + 4 H(+) = coproporphyrinogen III + 4 CO2 [RHEA:19865]
